Malonyl-CoA biosynthesis in Grantiella picta

Class: Lipid metabolism. Proteins placed by automatic annotation (unreviewed entries).

Other members. Genes: Acac (GRAPIC_R13881, A0A7K6EQP3)
